Organism: Calamus simplicifolius
Source: MapMan bin assignment (PLAZA 5.0)

Genes assigned to this bin (2):
- CALSI_Maker00004887
- CALSI_Maker00018811

MapMan bin: Protein modification > phosphorylation > protein aspartate phosphatase superfamily > FCP phosphatase families > subcluster H/CPL3-4 phosphatase
Identifier: 18.4.26.1.6
Parent bin: Protein modification > phosphorylation > protein aspartate phosphatase superfamily > FCP phosphatase families
